LPS O-antigen biosynthesis in Marinobacter santoriniensis NKSG1

Class: Bacterial outer membrane biogenesis. Proteins placed by automatic annotation (unreviewed entries).

Member: dTDP-4-dehydrorhamnose reductase (EC 1.1.1.133). Genes: MSNKSG1_00611 (M7D9T3)
  dTDP-beta-L-rhamnose + NADP(+) = dTDP-4-dehydro-beta-L-rhamnose + NADPH + H(+) [RHEA:21796]
